Pathway: Anthocyanin biosynthesis - Camellia sinensis (tea plant)
KEGG pathway csin00942
Organism: Camellia sinensis (tea plant) (Eukaryotes > Plants > Eudicots > Tea family)
The steps and any description are KEGG's general ones. This genome's genes are matched to them by orthology.
Class: Metabolism > Biosynthesis of other secondary metabolites

Anthocyanidins (aglycones) and anthocyanins (glycosides) are common plant pigments and belong to a structural subclass of flavonoids characterized by a 2-phenylbenzopyrylium unit. They are derived along the flavonoid modification pathways and further separated into three types, pelargonidin, cyanidin, and delphinidin, due to the different number of hydroxyl groups in the phenyl group.

Reactions:
* Pelargonidin => Pelargonidin 3-O-glucoside. Pelargonidin + UDP-glucose <=> Pelargonidin 3-O-glucoside + UDP (R06534, EC 2.4.1.115). Catalysed by anthocyanidin 3-O-glucosyltransferase: 114285774, 114288492, 114310104, 114310133.
* Pelargonidin 3-O-glucoside => Pelargonidin 3-O-sophoroside. Pelargonidin 3-O-glucoside + UDP-glucose <=> Pelargonidin 3-O-sophoroside + UDP (R07877, EC 2.4.1.297). Catalysed by anthocyanidin 3-O-glucoside 2''-O-glucosyltransferase: 114266167.
* Cyanidin => Cyanidin 3-O-glucoside. Cyanidin + UDP-glucose <=> Cyanidin 3-O-glucoside + UDP (R06535, EC 2.4.1.115). Catalysed by anthocyanidin 3-O-glucosyltransferase: 114285774, 114288492, 114310104, 114310133.
* Cyanidin 3-O-glucoside => Cyanidin 3-O-sophoroside. Cyanidin 3-O-glucoside + UDP-glucose <=> Cyanidin 3-O-sophoroside + UDP (R07878, EC 2.4.1.297). Catalysed by anthocyanidin 3-O-glucoside 2''-O-glucosyltransferase: 114266167.
* Delphinidin => Delphinidin 3-O-glucoside. Delphinidin + UDP-glucose <=> Delphinidin 3-O-glucoside + UDP (R06536, EC 2.4.1.115). Catalysed by anthocyanidin 3-O-glucosyltransferase: 114285774, 114288492, 114310104, 114310133.
* Delphinidin 3-O-glucoside => Delphinidin 3-O-sophoroside. Delphinidin 3-O-glucoside + UDP-glucose <=> Delphinidin 3-O-sophoroside + UDP (R07879, EC 2.4.1.297). Catalysed by anthocyanidin 3-O-glucoside 2''-O-glucosyltransferase: 114266167.

Compounds on the reference map, across all species:
Pelargonidin; Cyanidin; Delphinidin; Cyanidin 3-O-glucoside; Cyanidin 3-O-rutinoside; Cyanidin 3,5-O-diglucoside; Gentiodelphin; Pelargonin; Cyanidin 3-O-(6-O-p-coumaroyl)glucoside; Cyanidin 3-O-(6-O-p-coumaroyl)glucoside-5-O-glucoside; Pelargonidin 3-O-glucoside; Delphinidin 3-O-glucoside; Petunidin 3-O-glucoside; Malvidin 3-O-glucoside; Peonidin 3-O-glucoside; Pelargonidin 3-O-(6-caffeoyl-beta-D-glucoside) 5-O-beta-D-glucoside; 4'''-Demalonylsalvianin; Pelargonidin 3-O-(6-O-malonyl-beta-D-glucoside); Cyanidin 3-O-(6-O-malonyl-beta-D-glucoside); Pelargonidin 3-O-rutinoside; Pelargonidin 3-O-rutinoside 5-O-beta-D-glucoside; Cyanidin 3-O-rutinoside 5-O-beta-D-glucoside; Salvianin; Pelargonidin 3-O-3'',6''-O-dimalonylglucoside; Cyanidin 3-O-3'',6''-O-dimalonylglucoside; Delphinidin 3-O-3'',6''-O-dimalonylglucoside; Cyanidin-3-(p-coumaroyl)-rutinoside-5-glucoside; Peonidin-3-(p-coumaroyl)-rutinoside-5-glucoside; Delphinidin-3-(p-coumaroyl)-rutinoside-5-glucoside; Petunidin-3-(p-coumaroyl)-rutinoside-5-glucoside; Malvidin-3-(p-coumaroyl)-rutinoside-5-glucoside; Pelargonidin 3-O-(6-caffeoyl-beta-D-glucoside); Cyanidin 5-O-glucoside; Malonylshisonin; Delphinidin 3-O-(6''-O-malonyl)-beta-D-glucoside; Ternatin A1; Ternatin C5; Delphinidin 3-O-(6''-O-malonyl)-beta-glucoside-3'-O-beta-glucoside; Pelargonidin 3-O-sophoroside; Cyanidin 3-O-sophoroside; Delphinidin 3-O-sophoroside; Delphinidin 3,5-diglucoside; Delphinidin 3-glucoside 5-caffoyl-glucoside; Delphinidin 3,5,3'-triglucoside; Delphinidin 3-O-rutinoside; Pelargonidin 3-O-beta-D-glucoside 5-O-(6-coumaroyl-beta-D-glucoside); Cyanidin 3-O-beta-D-glucoside 5-O-(6-coumaroyl-beta-D-glucoside); Delphinidin 3-O-beta-D-glucoside 5-O-(6-coumaroyl-beta-D-glucoside); Albireodelphin; Delphinidin 3-O-(6-caffeoyl-beta-D-glucoside); Pelargonidin 3-(6-p-coumaroyl)glucoside; Cyanidin 3-(6-p-caffeoyl)glucoside; Delphinidin 3-(6-p-coumaroyl)glucoside; Pelargonidin 3-glucoside 5-caffeoylglucoside; Cyanidin 3-glucoside 5-caffeoylglucoside; Cyanidin-3-O-(6''-O-malonyl-2''-O-glucuronyl)glucoside; Cyanidin 3-O-(2-O-beta-D-glucuronosyl)-beta-D-glucoside; Cyanidin 3,7-di-O-beta-D-glucoside; Pelargonidin 3-O-beta-D-sambubioside; Cyanidin 3-O-beta-D-sambubioside; Delphinidin 3-O-beta-D-sambubioside; Pelargonidin 5-O-beta-D-glucoside 3-O-beta-D-sambubioside; Cyanidin 5-O-beta-D-glucoside 3-O-beta-D-sambubioside; Delphinidin 5-O-beta-D-glucoside 3-O-beta-D-sambubioside; Pelargonidin 3,7-di-O-beta-D-glucoside; Delphinidin 3,7-di-O-beta-D-glucoside

Related pathways:
* Flavonoid biosynthesis
